Myo-inositol degradation into D-glucuronate in Rhagologus leucostigma

Class: Polyol metabolism. Proteins placed by automatic annotation (unreviewed entries).

Sub-pathway: D-glucuronate from myo-inositol
Step 1 of 1: inositol oxygenase (EC 1.13.99.1). Genes: Miox (RHALEU_R05869, A0A7K8C5Y8)
  myo-inositol + O2 = D-glucuronate + H2O + H(+) [RHEA:23696]
